Photosynthesis > photophosphorylation > photosystem II > photosynthetic acclimation > regulatory acetylation > lysine acetyltransferase (NSI)
Physcomitrium patens, MapMan bin assignment (PLAZA 5.0)

Identifier: 1.1.1.5.2.1
Parent bin: Photosynthesis > photophosphorylation > photosystem II > photosynthetic acclimation > regulatory acetylation

Genes assigned to this bin (1):
- LOC112288166 (histone acetyltransferase TAP1)
